Organism: Actinobacillus delphinicola. Proteins placed by automatic annotation (unreviewed entries).

Member: UDP-N-acetylglucosamine diphosphorylase (EC 2.7.7.23); glucosamine-1-phosphate N-acetyltransferase (EC 2.3.1.157). Genes: glmU (NCTC12871_00809, A0A448TTU2)
  N-acetyl-alpha-D-glucosamine 1-phosphate + UTP + H(+) = UDP-N-acetyl-alpha-D-glucosamine + diphosphate [RHEA:13509]
  alpha-D-glucosamine 1-phosphate + acetyl-CoA = N-acetyl-alpha-D-glucosamine 1-phosphate + CoA + H(+) [RHEA:13725]
Member: UDP-3-O-(3-hydroxymyristoyl)glucosamine N-acyltransferase (EC 2.3.1.191). Genes: lpxD (NCTC12871_00186, A0A448TSI0)
  a UDP-3-O-[(3R)-3-hydroxyacyl]-alpha-D-glucosamine + a (3R)-hydroxyacyl-[ACP] = a UDP-2-N,3-O-bis[(3R)-3-hydroxyacyl]-alpha-D-glucosamine + holo-[ACP] + H(+) [RHEA:53836]
Member: lipid-A-disaccharide synthase (EC 2.4.1.182). Genes: lpxB (NCTC12871_01517, A0A448TVQ1)
  a lipid X + a UDP-2-N,3-O-bis[(3R)-3-hydroxyacyl]-alpha-D-glucosamine = a lipid A disaccharide + UDP + H(+) [RHEA:67828]

Pathway: LPS lipid A biosynthesis (bacterial outer membrane biogenesis) in Actinobacillus delphinicola.
